mRNA surveillance pathway - Nicotiana attenuata (coyote tobacco)
KEGG pathway nau03015
Organism: Nicotiana attenuata (coyote tobacco) (Eukaryotes > Plants > Eudicots > Nightshade family)
Projected from a reference pathway through KEGG orthologs, so not all of it need apply to this organism.
Class: Genetic Information Processing > Translation

The mRNA surveillance pathway is a quality control mechanism that detects and degrades abnormal mRNAs. These pathways include nonsense-mediated mRNA decay (NMD), nonstop mRNA decay (NSD), and no-go decay (NGD). NMD is a mechanism that eliminates mRNAs containing premature translation-termination codons (PTCs). In vertebrates, PTCs trigger efficient NMD when located upstream of an exon junction complex (EJC). Upf3, together with Upf1 and Upf2, may signal the presence of the PTC to the 5'end of the transcript, resulting in decapping and rapid exonucleolytic digestion of the mRNA. In the NSD pathway, which targets mRNAs lacking termination codons, the ribosome is believed to translate through the 3' untranslated region and stall at the end of the poly(A) tail. NSD involves an eRF3-like protein, Ski7p, which is hypothesized to bind the empty A site of the ribosome and recruit the exosome to degrade the mRNA from the 3' end. NGD targets mRNAs with stalls in translation elongation for endonucleolytic cleavage in a process involving the Dom34 and Hbs1 proteins.

## Interactions and regulation (reference wiring, genes placed by orthology)
- 109238445 [NCBP1] binds 109218068 [NCBP2]/109228470 [NCBP2].
- 109216676 [NUDT21]/109228514 [NUDT21]/109210952 [NUDT21] binds 109212353 [CPSF6_7]/109229016 [CPSF6_7]/109225452 [CPSF6_7].
- 109231792 [CLP1] binds 109235454 [PCF11]/109229736 [PCF11].
- The complex of 109229117 [CPSF3] + 109229687 [CPSF2] + 109233212 [CPSF1] + 109226049 [CPSF4]/109234231 [CPSF4]/109238460 [CPSF4] binds the complex of 109208089 [PFS2] + 109208350 [WDR82]/109233506 [WDR82] + 109220304 [PPP1C] group (109220304 [PPP1C], 109210021 [PPP1C], 109227041 [PPP1C], 109205638 [PPP1C], 109213949 [PPP1C], 109238574 [PPP1C], 109206189 [PPP1C], 109219867 [PPP1C]) + 109223563 [SSU72].
- 109237828 [SYMPK]/109217347 [SYMPK] binds the complex of 109231050 [CSTF1] + 109223700 [CSTF2] + 109219423 [CSTF3].
- 109240448 [MSI] group (109240448 [MSI], 109220293 [MSI], 109231075 [MSI], 109235743 [MSI], 109209483 [MSI], 109242755 [MSI], 109230817 [MSI], 109210849 [MSI], 109211906 [MSI], 109212161 [MSI]) binds 109229707 [PABPC] group (109229707 [PABPC], 109233333 [PABPC], 109241243 [PABPC], 109240601 [PABPC], 109225000 [PABPC], 109237232 [PABPC], 109237812 [PABPC]).
- 109239621 [ETF1] group (109239621 [ETF1], 109243537 [ETF1], 109221200 [ETF1], 109234544 [ETF1], 109234900 [ETF1], 109234901 [ETF1]) binds the complex of 109212694 [UPF2] + 109239055 [UPF3]/109239145 [UPF3].
- The complex of 109212694 [UPF2] + 109239055 [UPF3]/109239145 [UPF3] binds 109224089 [ERF3]/109215942 [ERF3].
- 109224089 [ERF3]/109215942 [ERF3] binds 109229707 [PABPC] group.
- 109231379 [SMG1] binds 109219512 [PPP2C] group (109219512 [PPP2C], 109238051 [PPP2C], 109207920 [PPP2C], 109233050 [PPP2C], 109218259 [PPP2C], 109240911 [PPP2C], 109222234 [PPP2C], 109227476 [PPP2R1], 109235247 [PPP2R1], 109224625 [PPP2R1], 109219550 [PPP2R2], 109215853 [PPP2R2], 109226990 [PPP2R2], 109244362 [PPP2R2], 109238643 [PPP2R3], 109213993 [PPP2R3], 109214373 [PPP2R3], 109211385 [PPP2R5], 109207194 [PPP2R5], 109233247 [PPP2R5], 109233126 [PPP2R5], 109210173 [PPP2R5], 109215862 [PPP2R5], 109235205 [PPP2R5], 109225397 [PPP2R5], 109228832 [PPP2R5], 109220872 [PPP2R5], 109209928 [PPP2R5]) and 109233295 [SMG7]/109206297 [SMG7].
- 109224077 [HBS1]/109243513 [HBS1] binds 109214692 [PELO].

## Genes
- 109238445: nuclear cap-binding protein subunit 1 [K12882]
- 109218068: nuclear cap-binding protein subunit 2-like [K12883]
- 109228470: nuclear cap-binding protein subunit 2-like [K12883]
- 109239055: regulator of nonsense transcripts UPF3-like isoform X1 [K14328]
- 109239145: regulator of nonsense transcripts UPF3-like [K14328]
- 109215020: RNA-binding protein 8A-like [K12876]
- 109225227: RNA-binding protein 8A-like [K12876]
- 109219016: protein mago nashi homolog [K12877]
- 109205132: protein mago nashi homolog [K12877]
- 109209034: eukaryotic initiation factor 4A-3 [K13025; EC 5.6.2.7]
- 109215864: eukaryotic initiation factor 4A-3-like [K13025; EC 5.6.2.7]
- 109235198: histone deacetylase complex subunit SAP18-like [K14324]
- 109223829: pinin [K13114]
- 109243407: neurofilament heavy polypeptide-like isoform X1 [K12875]
- 109243408: myosin-9-like isoform X1 [K12875]
- 109238440: serine/arginine-rich splicing factor SR45-like [K14325]
- 109210279: THO complex subunit 4C-like [K12881]
- 109227206: THO complex subunit 4D-like [K12881]
- 109217882: THO complex subunit 4B-like isoform X1 [K12881]
- 109212718: THO complex subunit 4B-like [K12881]
- 109240800: THO complex subunit 4A-like [K12881]
- 109208863: THO complex subunit 4A-like [K12881]
- 109233335: DEAD-box ATP-dependent RNA helicase 38-like [K18655; EC 5.6.2.7]
- 109227065: DEAD-box ATP-dependent RNA helicase 38-like [K18655; EC 5.6.2.7]
- 109235980: protein GLE1-like [K18723]
- 109229667: protein GLE1 isoform X1 [K18723]
- 109243637: DEAD-box ATP-dependent RNA helicase 56 isoform X1 [K12812; EC 5.6.2.7]
- 109230220: DEAD-box ATP-dependent RNA helicase 56-like isoform X1 [K12812; EC 5.6.2.7]
- 109216507: DEAD-box ATP-dependent RNA helicase 56-like isoform X1 [K12812; EC 5.6.2.7]
- 109243350: partner of Y14 and mago [K14294]
- 109237102: serine/arginine repetitive matrix protein 1 [K13171]
- 109229421: mRNA-capping enzyme-like isoform X1 [K13917; EC 2.7.7.50, 3.6.1.74]
- 109229367: mRNA cap guanine-N7 methyltransferase 1 [K00565; EC 2.1.1.56]
- 109226921: mRNA cap guanine-N7 methyltransferase 2 isoform X1 [K00565; EC 2.1.1.56]
- 109214491: transcription initiation factor TFIID subunit 15b-like [K13098]
- 109222445: transcription initiation factor TFIID subunit 15b-like [K13098]
- 109208102: transcription initiation factor TFIID subunit 15b [K13098]
- 109229325: polyadenylate-binding protein 2-like isoform X1 [K14396]
- 109238300: polyadenylate-binding protein 2-like [K14396]
- 109225234: polyadenylate-binding protein 2 [K14396]
- 109213065: polyadenylate-binding protein 1-like [K14396]
- 109216676: pre-mRNA cleavage factor Im 25 kDa subunit 2-like [K14397]
- 109228514: pre-mRNA cleavage factor Im 25 kDa subunit 1 isoform X1 [K14397]
- 109210952: pre-mRNA cleavage factor Im 25 kDa subunit 2 [K14397]
- 109212353: cleavage and polyadenylation specificity factor subunit 6 [K14398]
- 109229016: uncharacterized protein LOC109229016 [K14398]
- 109225452: cleavage and polyadenylation specificity factor subunit 6-like isoform X1 [K14398]
- 109227547: nuclear poly(A) polymerase 3 isoform X1 [K14376; EC 2.7.7.19]
- 109241759: nuclear poly(A) polymerase 4-like isoform X1 [K14376; EC 2.7.7.19]
- 109235213: nuclear poly(A) polymerase 1 [K14376; EC 2.7.7.19]
- 109226717: nuclear poly(A) polymerase 4-like isoform X1 [K14376; EC 2.7.7.19]
- 109231792: protein CLP1 homolog [K14399; EC 2.7.1.78]
- 109235454: polyadenylation and cleavage factor homolog 4 [K14400]
- 109229736: polyadenylation and cleavage factor homolog 4 [K14400]
- 109233212: cleavage and polyadenylation specificity factor subunit 1 [K14401]
- 109229687: cleavage and polyadenylation specificity factor subunit 2 [K14402]
- 109229117: cleavage and polyadenylation specificity factor subunit 3-I [K14403; EC 3.1.27.-]
- 109226049: uncharacterized protein LOC109226049 [K14404]
- 109234231: 30-kDa cleavage and polyadenylation specificity factor 30-like [K14404]
- 109238460: 30-kDa cleavage and polyadenylation specificity factor 30-like isoform X1 [K14404]
- 109208089: flowering time control protein FY [K15542]
- 109208350: WD repeat-containing protein 82 [K14962]
- 109233506: WD repeat-containing protein 82-B [K14962]
- 109220304: serine/threonine-protein phosphatase PP1 isozyme 9-like [K06269; EC 3.1.3.16]
- 109210021: serine/threonine-protein phosphatase PP1 isozyme 2-like [K06269; EC 3.1.3.16]
- 109227041: serine/threonine-protein phosphatase PP1 isozyme 2 [K06269; EC 3.1.3.16]
- 109205638: serine/threonine-protein phosphatase PP1 isozyme 2-like isoform X1 [K06269; EC 3.1.3.16]
- 109213949: serine/threonine-protein phosphatase PP1 isozyme 1 [K06269; EC 3.1.3.16]
- 109238574: serine/threonine-protein phosphatase PP1 isozyme 9 [K06269; EC 3.1.3.16]
- 109206189: serine/threonine-protein phosphatase PP1 isozyme 3 [K06269; EC 3.1.3.16]
- 109219867: serine/threonine-protein phosphatase PP1-like [K06269; EC 3.1.3.16]
- 109223563: RNA polymerase II subunit A C-terminal domain phosphatase SSU72 [K15544; EC 3.1.3.16]
- 109231050: cleavage stimulation factor subunit 50 isoform X1 [K14406]
- 109223700: cleavage stimulating factor 64 isoform X1 [K14407]
- 109219423: cleavage stimulation factor subunit 77 [K14408]
- 109237828: symplekin isoform X1 [K06100]
- 109217347: uncharacterized protein LOC109217347 [K06100]
- 109240448: heterogeneous nuclear ribonucleoprotein 1-like [K14411]
- 109220293: heterogeneous nuclear ribonucleoprotein 1-like [K14411]
- 109231075: heterogeneous nuclear ribonucleoprotein A/B [K14411]
- 109235743: RNA-binding protein Musashi homolog 2-like [K14411]
- 109209483: heterogeneous nuclear ribonucleoprotein 1-like [K14411]
- 109242755: heterogeneous nuclear ribonucleoprotein 1-like [K14411]
- 109230817: heterogeneous nuclear ribonucleoprotein 1-like [K14411]
- 109210849: RNA-binding protein 1 [K14411]
- 109211906: heterogeneous nuclear ribonucleoprotein 1-like [K14411]
- 109212161: heterogeneous nuclear ribonucleoprotein 1-like [K14411]
- 109229707: polyadenylate-binding protein 7-like [K13126]
- 109233333: polyadenylate-binding protein 7-like [K13126]
- 109241243: polyadenylate-binding protein 2-like isoform X1 [K13126]
- 109240601: polyadenylate-binding protein 2-like isoform X1 [K13126]
- 109225000: polyadenylate-binding protein 2-like [K13126]
- 109237232: 30S ribosomal protein 2, chloroplastic [K13126]
- 109237812: polyadenylate-binding protein 3-like isoform X1 [K13126]
- 109239621: eukaryotic peptide chain release factor subunit 1-3-like [K03265]
- 109243537: eukaryotic peptide chain release factor subunit 1-3 [K03265]
- 109221200: eukaryotic peptide chain release factor subunit 1-3-like [K03265]
- 109234544: eukaryotic peptide chain release factor subunit 1-3-like [K03265]
- 109234900: eukaryotic peptide chain release factor subunit 1-3-like [K03265]
- 109234901: eukaryotic peptide chain release factor subunit 1-3-like [K03265]
- 109224089: eukaryotic peptide chain release factor GTP-binding subunit ERF3A-like isoform X1 [K03267]
- 109215942: eukaryotic peptide chain release factor GTP-binding subunit ERF3A-like isoform X1 [K03267]
- 109212694: regulator of nonsense transcripts UPF2 [K14327]
- 109231379: serine/threonine-protein kinase SMG1-like [K08873; EC 2.7.11.1]
- 109233295: protein SMG7-like [K14409]
- 109206297: protein SMG7-like isoform X1 [K14409]
- 109219512: serine/threonine-protein phosphatase PP2A-2 catalytic subunit-like [K04382; EC 3.1.3.16]
- 109238051: serine/threonine-protein phosphatase PP2A-2 catalytic subunit [K04382; EC 3.1.3.16]
- 109207920: serine/threonine-protein phosphatase PP2A catalytic subunit-like [K04382; EC 3.1.3.16]
- 109233050: serine/threonine-protein phosphatase PP2A-2 catalytic subunit-like [K04382; EC 3.1.3.16]
- 109218259: serine/threonine-protein phosphatase PP2A catalytic subunit [K04382; EC 3.1.3.16]
- 109240911: serine/threonine-protein phosphatase PP2A-5 catalytic subunit isoform X1 [K04382; EC 3.1.3.16]
- 109222234: serine/threonine-protein phosphatase PP2A catalytic subunit-like [K04382; EC 3.1.3.16]
- 109227476: serine/threonine-protein phosphatase 2A 65 kDa regulatory subunit A beta isoform-like [K03456]
- 109235247: serine/threonine-protein phosphatase 2A 65 kDa regulatory subunit A beta isoform [K03456]
- 109224625: serine/threonine-protein phosphatase 2A 65 kDa regulatory subunit A beta isoform-like [K03456]
- 109219550: serine/threonine protein phosphatase 2A 55 kDa regulatory subunit B beta isoform isoform X1 [K04354]
- 109215853: serine/threonine protein phosphatase 2A 55 kDa regulatory subunit B beta isoform-like isoform X1 [K04354]
- 109226990: serine/threonine protein phosphatase 2A 55 kDa regulatory subunit B beta isoform-like isoform X1 [K04354]
- 109244362: serine/threonine protein phosphatase 2A 55 kDa regulatory subunit B beta isoform-like isoform X1 [K04354]
- 109238643: serine/threonine protein phosphatase 2A regulatory subunit B''beta-like [K11583]
- 109213993: probable serine/threonine-protein phosphatase 2A regulatory subunit B'' subunit TON2 [K11583]
- 109214373: serine/threonine protein phosphatase 2A regulatory subunit B''beta-like isoform X1 [K11583]
- 109211385: serine/threonine protein phosphatase 2A 57 kDa regulatory subunit B' theta isoform-like isoform X1 [K11584]
- 109207194: serine/threonine protein phosphatase 2A 57 kDa regulatory subunit B' theta isoform-like [K11584]
- 109233247: serine/threonine protein phosphatase 2A 57 kDa regulatory subunit B' beta isoform-like [K11584]
- 109233126: serine/threonine protein phosphatase 2A 57 kDa regulatory subunit B' theta isoform-like [K11584]
- 109210173: serine/threonine protein phosphatase 2A 57 kDa regulatory subunit B' beta isoform-like [K11584]
- 109215862: serine/threonine protein phosphatase 2A 57 kDa regulatory subunit B' beta isoform-like [K11584]
- 109235205: serine/threonine protein phosphatase 2A 57 kDa regulatory subunit B' iota isoform [K11584]
- 109225397: serine/threonine protein phosphatase 2A 57 kDa regulatory subunit B' beta isoform-like [K11584]
- 109228832: serine/threonine protein phosphatase 2A 59 kDa regulatory subunit B' gamma isoform-like [K11584]
- 109220872: serine/threonine protein phosphatase 2A 57 kDa regulatory subunit B' beta isoform-like [K11584]
- 109209928: serine/threonine protein phosphatase 2A 57 kDa regulatory subunit B' iota isoform-like [K11584]
- 109224077: HBS1-like protein isoform X1 [K14416]
- 109243513: HBS1-like protein [K14416]
- 109214692: protein PELOTA 1 [K06965]
